Glycine, serine and threonine metabolism in Halomonas korlensis CGMCC 1 6981
Subsystem of EMBL GEMs Halomonas korlensis CGMCC 1 6981, a genome-scale metabolic model of Halomonas korlensis CGMCC 1 6981. It holds 3 reactions and 3 genes.
The model file names no subsystems; reactions are grouped by the subsystem or pathway that their identifiers have in BiGG, VMH, KEGG or MetaCyc, so a group may be only a fragment of its pathway.

reaction | equation | compartment | EC | gene rule | PMID
Betaine-aldehyde dehydrogenase | Betaine aldehyde + H2O + NAD+ => Glycine betaine + 2 H+ + NADH | cytosol | 1.2.1.8 | WP_089795722.1 or WP_089796812.1 | -
Glycine-cleavage complex | Glycine + H+ + Lipoylprotein => CO2 + S Aminomethyldihydrolipoylprotein | cytosol | 1.4.4.2 | - | -
SER AL | L-Serine => H+ + Pyruvate + Ammonia | cytosol | 4.3.1.19 | WP_089793797.1 | -